Organism: Brachypodium distachyon
Source: PlantRegMap
Method: promoter scan with the factor's binding motif, no further support

Genes with the motif in their promoter (194):
Bradi1g59140 Bradi1g44386 Bradi3g22387 Bradi1g30210 Bradi3g58115 Bradi1g28992 Bradi1g76294 Bradi2g44117 Bradi5g14470 Bradi4g14495 Bradi2g34257 Bradi4g29214 Bradi1g44200 Bradi1g78014 Bradi5g07146 Bradi1g49990 Bradi4g44520 Bradi4g36580 Bradi4g32781 Bradi2g49960 Bradi1g56807 Bradi1g03040 Bradi3g19933 Bradi1g62250 Bradi1g74691
Bradi2g42641 Bradi1g58584 Bradi1g47910 Bradi3g38300 Bradi4g38260 Bradi1g46224 Bradi5g06580 Bradi4g21930 Bradi2g27962 Bradi4g36310 Bradi1g44043 Bradi2g06010 Bradi3g45373 Bradi1g55067 Bradi3g04090 Bradi2g58730 Bradi2g31180 Bradi5g10390 Bradi3g01477 Bradi2g15460 Bradi4g07957 Bradi3g56140 Bradi3g39650 Bradi1g07290 Bradi4g25836
Bradi2g17520 Bradi1g35290 Bradi1g59680 Bradi5g12370 Bradi2g34162 Bradi4g35930 Bradi2g05208 Bradi1g50440 Bradi2g40400 Bradi2g52777 Bradi2g60750 Bradi5g22620 Bradi4g04700 Bradi1g04677 Bradi4g39970 Bradi4g21250 Bradi3g48197 Bradi2g20123 Bradi4g02625 Bradi5g21320 Bradi3g44315 Bradi3g08888 Bradi1g75160 Bradi1g12010 Bradi2g57664
Bradi3g20490 Bradi1g77610 Bradi1g46367 Bradi3g09410 Bradi1g27995 Bradi4g03880 Bradi3g38290 Bradi1g57297 Bradi3g03450 Bradi4g39335 Bradi3g59100 Bradi3g27170 Bradi2g12820 Bradi2g16231 Bradi2g36217 Bradi4g04077 Bradi2g27300 Bradi3g55012 Bradi3g26630 Bradi1g76540 Bradi2g11970 Bradi3g07380 Bradi1g33490 Bradi1g50432 Bradi2g57250
Bradi3g28120 Bradi3g56132 Bradi2g18227 Bradi3g09901 Bradi3g56821 Bradi2g51450 Bradi5g15337 Bradi2g07911 Bradi3g37150 Bradi3g54010 Bradi1g57302 Bradi5g08864 Bradi1g76550 Bradi2g57420 Bradi1g77820 Bradi2g16100 Bradi1g07693 Bradi1g29870 Bradi2g31540 Bradi1g08421 Bradi3g17770 Bradi3g43665 Bradi3g54511 Bradi1g75607 Bradi1g32580
Bradi1g66520 Bradi1g36907 Bradi1g42458 Bradi2g51592 Bradi5g04080 Bradi3g07755 Bradi4g37930 Bradi1g13807 Bradi2g44232 Bradi4g05277 Bradi3g32267 Bradi1g38325 Bradi4g14970 Bradi1g55514 Bradi3g03882 Bradi3g38174 Bradi1g56084 Bradi5g22007 Bradi1g09240 Bradi1g62880 Bradi2g12815 Bradi5g24227 Bradi1g34842 Bradi3g48421 Bradi4g15170
Bradi2g25300 Bradi3g17942 Bradi2g51460 Bradi2g39496 Bradi4g44211 Bradi4g00620 Bradi3g17301 Bradi3g32265 Bradi2g10017 Bradi3g05930 Bradi3g28130 Bradi2g49990 Bradi4g39490 Bradi2g54800 Bradi4g17955 Bradi2g10190 Bradi3g36851 Bradi1g03440 Bradi3g22527 Bradi5g21350 Bradi3g07988 Bradi5g20990 Bradi4g33360 Bradi2g16110 Bradi5g25130
Bradi4g15200 Bradi5g26332 Bradi4g23622 Bradi4g23830 Bradi1g45884 Bradi2g31565 Bradi3g34980 Bradi5g24100 Bradi4g32960 Bradi2g02519 Bradi3g04387 Bradi3g40880 Bradi5g17670 Bradi5g06632 Bradi1g02650 Bradi2g59027 Bradi2g23160 Bradi1g31750 Bradi3g22403

Regulon: Bradi1g03880 targets
